One subsystem of EMBL GEMs Mycobacterium sinense 852014 51077 SCH5608930 a, a genome-scale metabolic model of Mycobacterium sinense 852014 51077 SCH5608930 a: 12 reactions and 16 genes.
The model file names no subsystems; reactions are grouped by the subsystem or pathway that their identifiers have in BiGG, VMH, KEGG or MetaCyc, so a group may be only a fragment of its pathway.

1. Aspartate kinase, EC 2.7.2.4
   L-Aspartate + ATP <-> 4-Phospho-L-aspartate + ADP  (cytosol)
   Genes: WP_064855736.1

2. Aspartate-semialdehyde dehydrogenase, EC 1.2.1.11
   L-Aspartate 4-semialdehyde + Nicotinamide adenine dinucleotide phosphate + Phosphate <-> 4-Phospho-L-aspartate + H+ + Nicotinamide adenine dinucleotide phosphate - reduced  (cytosol)
   Genes: WP_064855735.1

3. Homoserine dehydrogenase (NADPH), EC 1.1.1.3
   L-Homoserine + Nicotinamide adenine dinucleotide phosphate <-> L-Aspartate 4-semialdehyde + H+ + Nicotinamide adenine dinucleotide phosphate - reduced  (cytosol)
   Genes: WP_064853740.1

4. Dihydrodipicolinate synthase
   L-Aspartate 4-semialdehyde + Pyruvate -> 2,3-Dihydrodipicolinate + H+ + 2 H2O  (cytosol)
   Genes: WP_064853577.1 or WP_064855138.1

5. Dihydrodipicolinate reductase (NADPH), EC 1.3.1.26
   2,3-Dihydrodipicolinate + H+ + Nicotinamide adenine dinucleotide phosphate - reduced -> Nicotinamide adenine dinucleotide phosphate + 2,3,4,5-Tetrahydrodipicolinate  (cytosol)
   Genes: WP_064854101.1 or WP_064856271.1

6. Tetrahydrodipicolinate succinylase, EC 2.3.1.117
   H2O + Succinyl-CoA + 2,3,4,5-Tetrahydrodipicolinate -> Coenzyme A + N-Succinyl-2-L-amino-6-oxoheptanedioate  (cytosol)
   Genes: WP_064854549.1

7. Succinyldiaminopimelate transaminase, EC 2.6.1.17
   2-Oxoglutarate + N-Succinyl-LL-2,6-diaminoheptanedioate <-> L-Glutamate + N-Succinyl-2-L-amino-6-oxoheptanedioate  (cytosol)
   Genes: WP_064854539.1 or WP_064854949.1

8. Homoserine kinase, EC 2.7.1.39
   ATP + L-Homoserine -> ADP + H+ + O-Phospho-L-homoserine  (cytosol)
   Genes: WP_064853742.1

9. Threonine synthase, EC 4.2.3.1
   H2O + O-Phospho-L-homoserine -> Phosphate + L-Threonine  (cytosol)
   Genes: WP_064853741.1

10. Succinyl-diaminopimelate desuccinylase, EC 3.5.1.18
   H2O + N-Succinyl-LL-2,6-diaminoheptanedioate -> LL-2,6-Diaminoheptanedioate + Succinate  (cytosol)
   Genes: WP_064853399.1 or WP_064854550.1

11. Diaminopimelate epimerase, EC 5.1.1.7
   LL-2,6-Diaminoheptanedioate <-> Meso-2,6-Diaminoheptanedioate  (cytosol)
   Genes: WP_064855161.1

12. Diaminopimelate decarboxylase, EC 4.1.1.20
   Meso-2,6-Diaminoheptanedioate + H+ -> CO2 + L-Lysine  (cytosol)
   Genes: WP_064853739.1

Subsystem: Threonine and Lysine Metabolism